Organism: Acer truncatum
Source: MapMan bin assignment (PLAZA 5.0)

Genes assigned to this bin (1):
- Atru.chr3.4064

MapMan bin: Carbohydrate metabolism > starch metabolism > degradation > maltose metabolism > cytosolic alpha-glucan phosphorylase
Identifier: 3.2.3.5.2
Parent bin: Carbohydrate metabolism > starch metabolism > degradation > maltose metabolism
